A KEGG organism pathway
Organism: Nocardia otitidiscaviarum (Prokaryotes > Bacteria > Actinomycetota > Nocardia)
Derived from the reference map by orthology, which does not show that the pathway is active here.

Reaction sequence 1:
1. D-Glucose 1-phosphate => dTDP-glucose. dTTP + D-Glucose 1-phosphate <=> Diphosphate + dTDP-glucose (R02328, EC 2.7.7.24). Catalysed by glucose-1-phosphate thymidylyltransferase: rfbA (FOH10_30625).
2. dTDP-glucose => dTDP-4-oxo-6-deoxy-D-glucose. dTDP-glucose <=> dTDP-4-oxo-6-deoxy-D-glucose + H2O (R06513, EC 4.2.1.46). Catalysed by dTDP-glucose 4,6-dehydratase: rfbB (FOH10_30610).
3. dTDP-4-oxo-6-deoxy-D-glucose <=> dTDP-4-dehydro-beta-L-rhamnose (R06514, EC 5.1.3.13). Catalysed by dTDP-4-dehydrorhamnose 3,5-epimerase: FOH10_11470, FOH10_30630.
4. dTDP-4-dehydro-beta-L-rhamnose => dTDP-L-rhamnose. dTDP-L-rhamnose + NADP+ <=> dTDP-4-dehydro-beta-L-rhamnose + NADPH + H+ (R02777, EC 1.1.1.133). Catalysed by dTDP-4-dehydrorhamnose reductase: rfbD (FOH10_03535).

Further reactions:
  UDP-glucose => UDP-glucuronate. UDP-glucose + H2O + 2 NAD+ <=> UDP-glucuronate + 2 NADH + 2 H+ (R00286, EC 1.1.1.22). Catalysed by UDPglucose 6-dehydrogenase: FOH10_28815.
  D-Glucose 1-phosphate <=> CDP-glucose. CTP + D-Glucose 1-phosphate <=> Diphosphate + CDP-glucose (R00956, EC 2.7.7.33). Catalysed by glucose-1-phosphate cytidylyltransferase: FOH10_11485.
  dTDP-4-oxo-6-deoxy-D-glucose => dTDP-4-amino-4,6-dideoxy-D-galactose. dTDP-4-amino-4,6-dideoxy-D-galactose + 2-Oxoglutarate <=> dTDP-4-oxo-6-deoxy-D-glucose + L-Glutamate (R04438, EC 2.6.1.59). Catalysed by dTDP-4-amino-4,6-dideoxygalactose transaminase: rffA (FOH10_09640).
  D-Glucose 1-phosphate <=> UDP-glucose. UTP + D-Glucose 1-phosphate <=> Diphosphate + UDP-glucose (R00289, EC 2.7.7.9). Catalysed by UTP--glucose-1-phosphate uridylyltransferase: FOH10_01305, FOH10_08530.
  N-Acetyl-alpha-D-glucosamine 1-phosphate => UDP-N-acetyl-alpha-D-glucosamine. UTP + N-Acetyl-alpha-D-glucosamine 1-phosphate <=> Diphosphate + UDP-N-acetyl-alpha-D-glucosamine (R00416, EC 2.7.7.23). Catalysed by bifunctional UDP-N-acetylglucosamine pyrophosphorylase / glucosamine-1-phosphate N-acetyltransferase: glmU (FOH10_01845).

Other genes on the map:
  galE (FOH10_19040): UDP-glucose 4-epimerase GalE [K01784; EC 5.1.3.2]
  galE (FOH10_12025): UDP-glucose 4-epimerase GalE [K01784; EC 5.1.3.2]
  FOH10_34555: NAD-dependent epimerase/dehydratase family protein [K01784; EC 5.1.3.2]
  glf (FOH10_30850): UDP-galactopyranose mutase [K01854; EC 5.4.99.9]
  manA (FOH10_03570): mannose-6-phosphate isomerase, class I [K01809; EC 5.3.1.8]
  FOH10_03580: phosphomannomutase/phosphoglucomutase [K01840; EC 5.4.2.8]
  FOH10_25755: phospho-sugar mutase [K01840; EC 5.4.2.8]

The pathway described above: O-Antigen nucleotide sugar biosynthesis - Nocardia otitidiscaviarum
KEGG pathway nod00541
Class: Metabolism > Glycan biosynthesis and metabolism

Modules complete in this genome:
  dTDP-L-Rha biosynthesis, Glc-1P => dTDP-L-Rha (M00793)
